Ribosome 30S subunit in Chelatococcus CO-6

Genome GCF_001271345.1 (Alphaproteobacteria); 21 of 21 orthologous groups present.

- RpsA, Ribosomal protein S1 (COG0539): AL346_RS07830 (WP_019403619.1, 567 aa)
- RpsB, Ribosomal protein S2 (COG0052): AL346_RS17710 (WP_019403667.1, 334 aa)
- RpsC, Ribosomal protein S3 (COG0092): AL346_RS00530 (WP_019403817.1, 235 aa)
- RpsD, Ribosomal protein S4 or related protein (COG0522): AL346_RS01125 (WP_026015051.1, 205 aa)
- RpsE, Ribosomal protein S5 (COG0098): AL346_RS00475 (WP_019403806.1, 187 aa)
- RpsF, Ribosomal protein S6 (COG0360): AL346_RS16465 (WP_019404165.1, 152 aa)
- RpsG, Ribosomal protein S7 (COG0049): AL346_RS00580 (WP_019400022.1, 156 aa)
- RpsH, Ribosomal protein S8 (COG0096): AL346_RS00490 (WP_019403809.1, 132 aa)
- RpsI, Ribosomal protein S9 (COG0103): AL346_RS16795 (WP_019400120.1, 160 aa)
- RpsJ, Ribosomal protein S10 (COG0051): AL346_RS00565 (WP_019403824.1, 102 aa)
- RpsK, Ribosomal protein S11 (COG0100): AL346_RS00445 (WP_019403800.1, 129 aa)
- RpsL, Ribosomal protein S12 (COG0048): AL346_RS00585 (WP_019400023.1, 123 aa)
- RpsM, Ribosomal protein S13 (COG0099): AL346_RS00450 (WP_019403801.1, 122 aa)
- RpsN, Ribosomal protein S14 (COG0199): AL346_RS00495 (WP_019403810.1, 101 aa)
- RpsO, Ribosomal protein S15P/S13E (COG0184): AL346_RS05850 (WP_026015205.1, 89 aa)
- RpsP, Ribosomal protein S16 (COG0228): AL346_RS11695 (WP_019401065.1, 123 aa)
- RpsQ, Ribosomal protein S17 (COG0186): AL346_RS00515 (WP_019403814.1, 80 aa)
- RpsR, Ribosomal protein S18 (COG0238): AL346_RS16460 (WP_019404164.1, 78 aa)
- RpsS, Ribosomal protein S19 (COG0185): AL346_RS00540 (WP_019403819.1, 92 aa)
- RpsT, Ribosomal protein S20 (COG0268): AL346_RS06760 (WP_019403831.1, 88 aa)
- RpsU, Ribosomal protein S21 (COG0828): AL346_RS03215 (WP_019403310.1, 76 aa), AL346_RS18385 (WP_040405659.1, 81 aa)
